Benzoate degradation - Antarcticirhabdus aurantiaca
KEGG pathway jav00362
Organism: Antarcticirhabdus aurantiaca (Prokaryotes > Bacteria > Alphaproteobacteria > Antarcticirhabdus)
The steps and any description are KEGG's general ones. This genome's genes are matched to them by orthology.
Class: Metabolism > Xenobiotics biodegradation and metabolism

[Catechol ortho-cleavage, catechol => 3-oxoadipate (module M00568, partly present)]
(1) Catechol => cis,cis-Muconate. Catechol + Oxygen <=> cis,cis-Muconate (R00817, EC 1.13.11.1). Catalysed by catechol 1,2-dioxygenase: OXU80_01105.
(2) cis,cis-Muconate <=> (S)-5-Oxo-2,5-dihydrofuran-2-acetate. Reaction R06989. No gene is listed for this step.
(3) (S)-5-Oxo-2,5-dihydrofuran-2-acetate <=> 2-Oxo-2,3-dihydrofuran-5-acetate. Reaction R06990. No gene is listed for this step.
(4) 2-Oxo-2,3-dihydrofuran-5-acetate => 3-Oxoadipate. 2-Oxo-2,3-dihydrofuran-5-acetate + H2O <=> 3-Oxoadipate (R02991, EC 3.1.1.24). Catalysed by 3-oxoadipate enol-lactonase: OXU80_15980; 3-oxoadipate enol-lactonase / 4-carboxymuconolactone decarboxylase: pcaD (OXU80_01180).

[Further reactions]
  Cyclohexane-1-carboxylate => trans-4-Hydroxycyclohexanecarboxylate. Cyclohexane-1-carboxylate + 2 Reduced ferredoxin + Oxygen + 2 H+ <=> trans-4-Hydroxycyclohexanecarboxylate + 2 Oxidized ferredoxin + H2O (R13327, EC 1.14.15.40). Catalysed by ferredoxin, 2Fe-2S: OXU80_23335, OXU80_10890.
  2-Hydroxymuconate <=> gamma-Oxalocrotonate (R03966, EC 5.3.2.6). Catalysed by 4-oxalocrotonate tautomerase: OXU80_26300.
  Benzene-1,2,4-triol => 3-Hydroxy-cis,cis-muconate. Benzene-1,2,4-triol + Oxygen <=> 3-Hydroxy-cis,cis-muconate (R04061, EC 1.13.11.37). Catalysed by hydroxyquinol 1,2-dioxygenase: OXU80_01105.
  2-Maleylacetate => 3-Oxoadipate. 3-Oxoadipate + NAD+ <=> 2-Maleylacetate + NADH + H+ (R02988, EC 1.3.1.32). Catalysed by maleylacetate reductase: OXU80_01110.
  3-Oxoadipate => 3-Oxoadipyl-CoA. Succinyl-CoA + 3-Oxoadipate <=> Succinate + 3-Oxoadipyl-CoA (R02990, EC 2.8.3.6). Catalysed by 3-oxoadipate CoA-transferase, alpha subunit: OXU80_01195; 3-oxoadipate CoA-transferase, beta subunit: OXU80_01200.
  3-Oxoadipyl-CoA => Succinyl-CoA + Acetyl-CoA. Succinyl-CoA + Acetyl-CoA <=> CoA + 3-Oxoadipyl-CoA (R00829, EC 2.3.1.174). Catalysed by 3-oxoadipyl-CoA thiolase: pcaF (OXU80_01205).
  2-Maleylacetate => 3-Oxoadipate. 3-Oxoadipate + NADP+ <=> 2-Maleylacetate + NADPH + H+ (R02989, EC 1.3.1.32). Catalysed by maleylacetate reductase: OXU80_01110.
  3,4-Dihydroxybenzoate => 3-Carboxy-cis,cis-muconate. 3,4-Dihydroxybenzoate + Oxygen <=> 3-Carboxy-cis,cis-muconate (R01631, EC 1.13.11.3). Catalysed by protocatechuate 3,4-dioxygenase, alpha subunit: pcaG (OXU80_01190); protocatechuate 3,4-dioxygenase, beta subunit: pcaH (OXU80_01185).
  3-Carboxy-cis,cis-muconate => 2-Carboxy-2,5-dihydro-5-oxofuran-2-acetate. 2-Carboxy-2,5-dihydro-5-oxofuran-2-acetate <=> 3-Carboxy-cis,cis-muconate (R03307, EC 5.5.1.2). Catalysed by 3-carboxy-cis,cis-muconate cycloisomerase: OXU80_01210.
  2-Carboxy-2,5-dihydro-5-oxofuran-2-acetate <=> 2-Oxo-2,3-dihydrofuran-5-acetate. 2-Carboxy-2,5-dihydro-5-oxofuran-2-acetate <=> 2-Oxo-2,3-dihydrofuran-5-acetate + CO2 (R03470, EC 4.1.1.44). Catalysed by 4-carboxymuconolactone decarboxylase: OXU80_15855; 3-oxoadipate enol-lactonase / 4-carboxymuconolactone decarboxylase: pcaD.
  4-Hydroxybenzoyl-CoA => 4-Hydroxybenzoate. 4-Hydroxybenzoyl-CoA + H2O <=> 4-Hydroxybenzoate + CoA (R01301, EC 3.1.2.23). Catalysed by 4-hydroxybenzoyl-CoA thioesterase: OXU80_25530.
  3-Hydroxypimeloyl-CoA => 3-Oxopimeloyl-CoA. 3-Hydroxypimeloyl-CoA + NAD+ <=> 3-Oxopimeloyl-CoA + NADH + H+ (R05305, EC 1.1.1.35). Catalysed by 3-hydroxyacyl-CoA dehydrogenase / enoyl-CoA hydratase / 3-hydroxybutyryl-CoA epimerase: OXU80_18285, OXU80_06215.
  Glutaryl-CoA => Crotonoyl-CoA. Glutaryl-CoA + Electron-transferring flavoprotein <=> Crotonoyl-CoA + Reduced electron-transferring flavoprotein + CO2 (R02488, EC 1.3.8.6). Catalysed by glutaryl-CoA dehydrogenase: OXU80_26755, OXU80_03795.
  Crotonoyl-CoA => (S)-3-Hydroxybutanoyl-CoA. (S)-3-Hydroxybutanoyl-CoA <=> Crotonoyl-CoA + H2O (R03026, EC 4.2.1.17). Catalysed by enoyl-CoA hydratase: OXU80_15585; 3-hydroxyacyl-CoA dehydrogenase / enoyl-CoA hydratase / 3-hydroxybutyryl-CoA epimerase: OXU80_18285, OXU80_06215.
  (S)-3-Hydroxybutanoyl-CoA => Acetoacetyl-CoA. (S)-3-Hydroxybutanoyl-CoA + NADP+ <=> Acetoacetyl-CoA + NADPH + H+ (R01976, EC 1.1.1.157). Catalysed by 3-hydroxybutyryl-CoA dehydrogenase: OXU80_26735, OXU80_06405.
  Acetoacetyl-CoA => Acetyl-CoA. 2 Acetyl-CoA <=> CoA + Acetoacetyl-CoA (R00238, EC 2.3.1.9). Catalysed by acetyl-CoA C-acetyltransferase: OXU80_17915, OXU80_18275, OXU80_06210, OXU80_06750.

[Compounds on the reference map, across all species]
Pyruvate; Acetyl-CoA; Oxaloacetate; Acetaldehyde; Catechol; Succinyl-CoA; Phenol; 4-Hydroxybenzoate; Benzoate; 2,3-Dihydroxybenzoate; 3,4-Dihydroxybenzoate; Acetoacetyl-CoA; Benzoyl-CoA; Glutaryl-CoA; Hydroquinone; 3-Hydroxybenzoate; 2-Hydroxy-2,4-pentadienoate; 2,5-Dihydroxybenzoate; 2-Hydroxymuconate semialdehyde; 3-Oxoadipate; Crotonoyl-CoA; Pimeloyl-CoA; (S)-3-Hydroxybutanoyl-CoA; 3-Carboxy-cis,cis-muconate; 2-Carboxy-2,5-dihydro-5-oxofuran-2-acetate; Benzene; Resorcinol; 2-Maleylacetate; 3-Oxoadipyl-CoA; Glutaconyl-1-CoA; cis,cis-Muconate; 2-Hydroxymuconate; 4-Methoxybenzoate; Benzene-1,2,4-triol; 4-Hydroxybenzoyl-CoA; gamma-Oxalocrotonate; 2-Oxo-2,3-dihydrofuran-5-acetate; 4-Hydroxy-2-oxopentanoate; 2-Pyrone-4,6-dicarboxylate; 3-Hydroxy-cis,cis-muconate; 4-Oxocyclohexanecarboxylate; cis-1,2-Dihydrobenzene-1,2-diol; 4-Carboxy-4-hydroxy-2-oxoadipate; (1E,3E)-4-Hydroxybuta-1,3-diene-1,2,4-tricarboxylate; trans-4-Hydroxycyclohexanecarboxylate; (1E)-4-Oxobut-1-ene-1,2,4-tricarboxylate; 3-Carboxy-2-hydroxymuconate semialdehyde; 4-Carboxy-2-hydroxymuconate semialdehyde; 3-Carboxy-2,5-dihydro-5-oxofuran-2-acetate; 2-Hydroxy-2-hydropyrone-4,6-dicarboxylate; Parapyruvate; 4-Methylene-2-oxoglutarate; (1R,6S)-1,6-Dihydroxycyclohexa-2,4-diene-1-carboxylate; Cyclohexa-1,5-diene-1-carbonyl-CoA; 2-Aminobenzenesulfonate; 3-Sulfocatechol; 3-Hydroxypimeloyl-CoA; 3-Oxopimeloyl-CoA; 6-Carboxyhex-2-enoyl-CoA; 6-Hydroxycyclohex-1-ene-1-carbonyl-CoA; Cyclohexa-2,5-diene-1-carbonyl-CoA; Cyclohexa-1,4-diene-1-carbonyl-CoA; Cyclohex-1-ene-1-carbonyl-CoA; 2-Hydroxycyclohexane-1-carbonyl-CoA; 2-Oxocyclohexane-1-carbonyl-CoA; 6-Oxocyclohex-1-ene-1-carbonyl-CoA; Cyclohexane-1-carboxylate; Cyclohexane-1-carbonyl-CoA; 5-Carboxy-2-pentenoyl-CoA; (S)-5-Oxo-2,5-dihydrofuran-2-acetate; 3,4-Didehydroadipyl-CoA; 3,4-Didehydroadipyl-CoA semialdehyde; 2,3-Epoxy-2,3-dihydrobenzoyl-CoA; 2,6-Dihydroxybenzoate; cis-4-Hydroxycyclohexane-1-carboxylate; 4-Oxocyclohex-2-ene-1-carboxylate; 4-Oxocyclohex-2,5-dienecarboxylate

[Related pathways]
  Glycolysis / Gluconeogenesis; Citrate cycle (TCA cycle); Tyrosine metabolism; Phenylalanine metabolism; Chlorocyclohexane and chlorobenzene degradation; Aminobenzoate degradation; Folate biosynthesis
